A KEGG organism pathway
Organism: Fretibacter rubidus (Prokaryotes > Bacteria > Alphaproteobacteria > Fretibacter)
Derived from the reference map by orthology, which does not show that the pathway is active here.
Only part of this genome's gene assignments is listed here.

Reaction sequence 1:
Step 1: D-Glucose 1-phosphate => dTDP-glucose. dTTP + D-Glucose 1-phosphate <=> Diphosphate + dTDP-glucose (R02328, EC 2.7.7.24). Catalysed by glucose-1-phosphate thymidylyltransferase: rfbA (AB6B37_14720).
Step 2: dTDP-glucose => dTDP-4-oxo-6-deoxy-D-glucose. dTDP-glucose <=> dTDP-4-oxo-6-deoxy-D-glucose + H2O (R06513, EC 4.2.1.46). Catalysed by dTDP-glucose 4,6-dehydratase: rfbB (AB6B37_14710).
Step 3: dTDP-4-oxo-6-deoxy-D-glucose <=> dTDP-4-dehydro-beta-L-rhamnose (R06514, EC 5.1.3.13). Catalysed by dTDP-4-dehydrorhamnose 3,5-epimerase: rfbC (AB6B37_14705).
Step 4: dTDP-4-dehydro-beta-L-rhamnose => dTDP-L-rhamnose. dTDP-L-rhamnose + NADP+ <=> dTDP-4-dehydro-beta-L-rhamnose + NADPH + H+ (R02777, EC 1.1.1.133). Catalysed by dTDP-4-dehydrorhamnose reductase: rfbD (AB6B37_14715).

This pathway is Streptomycin biosynthesis - Fretibacter rubidus.
KEGG pathway frb00521
Class: Metabolism > Biosynthesis of other secondary metabolites

Streptomycin is an aminocyclitol-aminoglycoside antibiotic produced by Streptomyces griseus. Streptomycin consists of aminocyclitol (streptidine), 6-deoxyhexose (streptose), and N-methyl-L-glucosamine moieties, which are formed by independent biosynthetic pathways. All of the moieties are derived from D-glucose. The streptidine moiety is synthesized via myo-inositol, which is then oxidized at C-1 and transaminated to give scyllo-inosamine. After phosphorylation, the compound is transamidinated by arginine. The same procedure is repeated at the C-3 position. The streptose moiety is made from D-glucose via a dTDP-glucose pathway. The exact biosynthetic route for the N-methyl-L-glucosamine moiety is unknown, though the biosynthetic gene cluster have been proposed.

Modules complete in this genome:
* dTDP-L-Rha biosynthesis, Glc-1P => dTDP-L-Rha (M00793)
